Pathway: DNA replication - Candidatus Johnevansia muelleri
KEGG pathway eme03030
Organism: Candidatus Johnevansia muelleri (Prokaryotes > Bacteria > other Gammaproteobacteria > Johnevansia)
Projected from a reference pathway through KEGG orthologs, so not all of it need apply to this organism.
Class: Genetic Information Processing > Replication and repair

[Genes]
dnaQ (CEM_155): DNA polymerase III subunit epsilon [K02342; EC 2.7.7.7]
dnaE (CEM_052): DNA polymerase III alpha subunit [K02337; EC 2.7.7.7]
dnaN (CEM_230): DNA polymerase III subunit beta [K02338; EC 2.7.7.7]
dnaB (CEM_319): DNA helicase DnaB [K02314; EC 5.6.2.3]
dnaG (CEM_323): DNA primase [K02316; EC 2.7.7.101]
ssb (CEM_121): Single-stranded DNA-binding protein [K03111]
rnhA (CEM_156): Ribonuclease H [K03469; EC 3.1.26.4]
